One subsystem of EMBL GEMs Microlunatus phosphovorus NM 1, a genome-scale metabolic model of Microlunatus phosphovorus NM 1: 16 reactions and 17 genes.
The model file names no subsystems; reactions are grouped by the subsystem or pathway that their identifiers have in BiGG, VMH, KEGG or MetaCyc, so a group may be only a fragment of its pathway.

reaction | equation | compartment | EC | gene rule | PMID
Allantoate amidinohydrolase  reversible | Allantoate + H2O <=> (-)-Ureidoglycolate + Urea | cytosol | 3.5.3.4 | WP_013861526.1 | -
Phosphoribosylpyrophosphate synthetase | ATP + Alpha-D-Ribose 5-phosphate <=> AMP + H+ + 5-Phospho-alpha-D-ribose 1-diphosphate | cytosol | 2.7.6.1 | WP_013865348.1 | -
ATP phosphoribosyltransferase | ATP + 5-Phospho-alpha-D-ribose 1-diphosphate => Diphosphate + 1-(5-Phosphoribosyl)-ATP | cytosol | 2.4.2.17 | WP_041791683.1 | -
Phosphoribosyl-ATP pyrophosphatase | H2O + 1-(5-Phosphoribosyl)-ATP => H+ + Diphosphate + 1-(5-Phosphoribosyl)-AMP | cytosol | 3.6.1.31 | WP_013862602.1 | -
Phosphoribosyl-AMP cyclohydrolase | H2O + 1-(5-Phosphoribosyl)-AMP => 1-(5-Phosphoribosyl)-5-[(5-phosphoribosylamino)methylideneamino]imidazole-4-carboxamide | cytosol | 3.5.4.19 | WP_013863816.1 | -
1-(5-phosphoribosyl)-5-[(5-phosphoribosylamino)methylideneamino)imidazole-4-carboxamide isomerase | 1-(5-Phosphoribosyl)-5-[(5-phosphoribosylamino)methylideneamino]imidazole-4-carboxamide <=> 5-[(5-phospho-1-deoxyribulos-1-ylamino)methylideneamino]-1-(5-phosphoribosyl)imidazole-4-carboxamide | cytosol | 5.3.1.16 | WP_013863729.1 | -
Imidazole-glycerol-3-phosphate synthase | L-Glutamine + 5-[(5-phospho-1-deoxyribulos-1-ylamino)methylideneamino]-1-(5-phosphoribosyl)imidazole-4-carboxamide => 5-Amino-1-(5-Phospho-D-ribosyl)imidazole-4-carboxamide + D-erythro-1-(Imidazol-4-yl)glycerol 3-phosphate + L-Glutamate + H+ | cytosol | 4.1.3.- | WP_013862682.1 | -
Imidazoleglycerol-phosphate dehydratase | D-erythro-1-(Imidazol-4-yl)glycerol 3-phosphate => H2O + 3-(Imidazol-4-yl)-2-oxopropyl phosphate | cytosol | 4.2.1.19 | WP_013863737.1 | -
Histidinol-phosphate transaminase | L-Glutamate + 3-(Imidazol-4-yl)-2-oxopropyl phosphate => 2-Oxoglutarate + L-Histidinol phosphate | cytosol | 2.6.1.9 | WP_013863738.1 or WP_013865662.1 | -
Histidinol-phosphatase | H2O + L-Histidinol phosphate => L-Histidinol + Phosphate | cytosol | 3.1.3.15 | WP_013863978.1 | -
Histidinol dehydrogenase | H2O + L-Histidinol + 2 NAD+ => 3 H+ + L-Histidine + 2 NADH | cytosol | 1.1.1.23 | WP_013862712.1 | -
Histidase r | L-Histidine => Ammonium + Urocanate | cytosol | 4.3.1.3 | WP_013861528.1 | -
Urocanase | H2O + Urocanate => 4-Imidazolone-5-propanoate | cytosol | 4.2.1.49 | WP_013861527.1 | -
Imidazolonepropionase | H2O + 4-Imidazolone-5-propanoate => H+ + N-Formimidoyl-L-glutamate | cytosol | 3.5.2.7 | WP_013861524.1 or WP_013862838.1 | -
FORGLUIH | 2 H+ + H2O + N-Formimidoyl-L-glutamate => Ammonia + N-Formyl-L-glutamate | cytosol | 3.5.3.13 | WP_013861525.1 | -
N-Formyl-L-glutamate amidohydrolase | H2O + N-Formyl-L-glutamate => Formate + L-Glutamate + 2 H+ | cytosol | 3.5.1.68 | - | -

Subsystem: Histidine metabolism